# LOC106309106 targets

Organism: Brassica oleracea
Source: PlantRegMap
Method: promoter motif matches that lie in conserved elements or pass the FunTFBS conservation filter

Targets with a functional binding site (FunTFBS) (106):
LOC106315323, LOC106302919, LOC106327487, LOC106310298, LOC106342986, LOC106323150, LOC106312302, LOC106298297, LOC106326360, LOC106310006, LOC106312515, LOC106313392, LOC106292740, LOC106343521, LOC106304721, LOC106299113, LOC106296217, LOC106326228, LOC106317144, LOC106321027, LOC106316735, LOC106327183, LOC106325914, LOC106294897, LOC106303079,
LOC106300519, LOC106315731, LOC106341521, LOC106312596, LOC106314600, LOC106301468, LOC106301283, LOC106293456, LOC106332692, LOC106333910, LOC106324505, LOC106298521, LOC106331196, LOC106310828, LOC106343397, LOC106318223, LOC106323976, LOC106310928, LOC106294347, LOC106322997, LOC106296705, LOC106325542, LOC106320667, LOC106339058, LOC106314192,
LOC106331653, LOC106338664, LOC106331480, LOC106308237, LOC106296447, LOC106309514, LOC106313391, LOC106325220, LOC106344821, LOC106326759, LOC106311840, LOC106327007, LOC106326294, LOC106296426, LOC106312561, LOC106337857, LOC106326923, LOC106299881, LOC106310241, LOC106297913, TRNAG-UCC, LOC106335230, LOC106299165, LOC106315460, LOC106332493,
LOC106317139, LOC106342907, LOC106307303, LOC106326299, LOC106326244, LOC106300778, LOC106331482, LOC106305036, LOC106332378, LOC106312759, LOC106298871, LOC106311842, LOC106309455, LOC106326598, LOC106341215, LOC106314315, LOC106318850, LOC106319406, LOC106336627, LOC106295354, LOC106341679, LOC106309372, LOC106315321, LOC106335312, LOC106324175,
LOC106325982, LOC106316387, LOC106294196, LOC106309450, LOC106332720, LOC106293866

Targets with a motif in a conserved element (282):
LOC106293774, LOC106337962, LOC106336901, LOC106307043, LOC106341911, LOC106296009, LOC106328291, LOC106307551, LOC106334083, LOC106325744, LOC106305341, LOC106313469, LOC106332935, LOC106343664, LOC106321076, LOC106311853, LOC106296330, LOC106331519, LOC106310676, LOC106310735, LOC106320312, LOC106295629, LOC106335432, LOC106341422, LOC106297956,
LOC106332184, LOC106344551, LOC106343334, LOC106305637, LOC106311729, LOC106313997, LOC106333662, LOC106331798, LOC106295446, LOC106320105, LOC106339220, LOC106304884, LOC106333022, LOC106340950, LOC106326454, LOC106332415, LOC106332148, LOC106325321, LOC106311782, LOC106337195, LOC106329888, LOC106337478, LOC106329337, LOC106309989, LOC106333086,
LOC106342497, LOC106327086, LOC106298654, LOC106332973, LOC106340358, LOC106343709, LOC106295323, trnS, LOC106327302, LOC106327188, LOC106333761, LOC106292793, LOC106339226, LOC106328866, cob, LOC106343993, LOC106324870, LOC106329088, LOC106317421, LOC106324256, LOC106306017, LOC106331843, LOC106339400, LOC106313487, LOC106330044,
LOC106306504, LOC106331432, LOC106322878, LOC106328014, LOC106311879, LOC106341194, LOC106327209, LOC106308437, LOC106329288, LOC106340471, LOC106316436, LOC106343957, LOC106327660, LOC106306373, LOC106314699, LOC106306668, LOC106323674, LOC106327090, LOC106328641, LOC106329491, LOC106306662, LOC106325872, LOC106343575, LOC106316269, LOC106307853,
LOC106295373, LOC106300516, TRNAF-GAA, LOC106297924, LOC106333976, LOC106318924, LOC106324542, LOC106339426, LOC106309782, LOC106332572, LOC106338723, LOC106335960, LOC106293841, LOC106296409, LOC106325435, LOC106320914, LOC106334544, LOC106319759, LOC106343097, LOC106336218, LOC106333846, LOC106319597, LOC106339105, LOC106324793, LOC106325466,
LOC106313670, LOC106333779, LOC106322465, LOC106341861, LOC106308022, LOC106315647, LOC106331131, LOC106296824, LOC106300810, LOC106306687, LOC106298826, LOC106324683, LOC106329854, LOC106324312, LOC106311606, LOC106330295, LOC106319053, LOC106338014, LOC106307471, LOC106318283, LOC106335973, LOC106339552, LOC106340924, LOC106333174, LOC106311686,
LOC106312406, LOC106311783, atp1, LOC106307093, LOC106310290, LOC106329363, LOC106329404, LOC106344497, LOC106329624, LOC106323456, LOC106292211, LOC106292406, LOC106307129, rps4, LOC106310787, LOC106321126, LOC106309968, LOC106332177, LOC106333831, orf120, LOC106301760, LOC106292336, LOC106312222, LOC106338564, LOC106295619,
LOC106298834, LOC106336811, LOC106326738, LOC106333061, LOC106316059, TRNAP-UGG, LOC106322762, LOC106295162, LOC106329855, LOC106301209, LOC106300963, LOC106342310, LOC106307878, LOC106335742, LOC106327734, LOC106343967, LOC106337428, LOC106339861, LOC106300041, LOC106340738, LOC106293808, LOC106303119, LOC106322979, LOC106304582, LOC106343017,
LOC106308067, LOC106327648, LOC106334261, LOC106323836, LOC106300543, LOC106326356, LOC106333296, LOC106296367, LOC106307005, LOC106331269, LOC106332384, LOC106307877, LOC106317812, LOC106341914, LOC106298217, LOC106296875, LOC106300894, LOC106297908, LOC106319680, LOC106325918, LOC106334846, LOC106300408, LOC106335389, LOC106300578, LOC106316671,
LOC106335562, LOC106305510, LOC106343286, LOC106327735, LOC106329470, LOC106302530, LOC106316990, LOC106340229, LOC106304499, LOC106306880, LOC106321325, LOC106310970, LOC106326112, LOC106318179, LOC106310667, TRNAA-AGC, LOC106310028, LOC106320327, LOC106324965, LOC106337964, LOC106340401, LOC106330623, LOC106340580, LOC106311937, LOC106336819,
LOC106313913, LOC106318393, LOC106329717, LOC106320658, LOC106327456, LOC106314925, LOC106299028, LOC106298525, LOC106327440, LOC106310807, LOC106318062, LOC106325402, LOC106318460, LOC106322418, LOC106330117, LOC106319653, LOC106301901, LOC106335864, LOC106305807, LOC106317320, LOC106337874, LOC106321015, LOC106327476, LOC106331132, LOC106310585,
LOC106329468, LOC106310612, LOC106309312, LOC106342347, LOC106294090, LOC106302270, LOC106332699

Product: probable WRKY transcription factor 11
